Fatty acid beta-oxidation in Flavobacterium nackdongense

Class: Lipid metabolism. Proteins placed by automatic annotation (unreviewed entries).

Member: 3-hydroxyacyl-CoA dehydrogenase (EC 1.1.1.35). Genes: E1750_01690 (A0A4V1AGC5)
  a (3S)-3-hydroxyacyl-CoA + NAD(+) = a 3-oxoacyl-CoA + NADH + H(+) [RHEA:22432]
